Pathway: Histidine metabolism - Rathayibacter oskolensis
KEGG pathway roe00340
Organism: Rathayibacter oskolensis (Prokaryotes > Bacteria > Actinomycetota > Rathayibacter)
The steps and any description are KEGG's general ones. This genome's genes are matched to them by orthology.
Class: Metabolism > Amino acid metabolism

Histidine biosynthesis, PRPP => histidine (module M00026, partly present)
Step 1: 5-Phospho-alpha-D-ribose 1-diphosphate <=> 1-(5-Phospho-D-ribosyl)-ATP. Reaction R01071. No gene is listed for this step.
Step 2: 1-(5-Phospho-D-ribosyl)-ATP => Phosphoribosyl-AMP. 1-(5-Phospho-D-ribosyl)-ATP + H2O <=> Phosphoribosyl-AMP + Diphosphate (R04035, EC 3.6.1.31). Catalysed by phosphoribosyl-ATP pyrophosphohydrolase: Q0F99_17170.
Step 3: Phosphoribosyl-AMP => 5-(5-Phospho-D-ribosylaminoformimino)-1-(5-phosphoribosyl)-imidazole-4-carboxamide. Phosphoribosyl-AMP + H2O <=> 5-(5-Phospho-D-ribosylaminoformimino)-1-(5-phosphoribosyl)-imidazole-4-carboxamide (R04037, EC 3.5.4.19). Catalysed by phosphoribosyl-AMP cyclohydrolase: hisI (Q0F99_17185).
Step 4: 5-(5-Phospho-D-ribosylaminoformimino)-1-(5-phosphoribosyl)-imidazole-4-carboxamide <=> N-(5'-Phospho-D-1'-ribulosylformimino)-5-amino-1-(5''-phospho-D-ribosyl)-4-imidazolecarboxamide (R04640, EC 5.3.1.16). Catalysed by phosphoribosyl isomerase A: priA (Q0F99_15750).
Step 5: N-(5'-Phospho-D-1'-ribulosylformimino)-5-amino-1-(5''-phospho-D-ribosyl)-4-imidazolecarboxamide => D-erythro-1-(Imidazol-4-yl)glycerol 3-phosphate. N-(5'-Phospho-D-1'-ribulosylformimino)-5-amino-1-(5''-phospho-D-ribosyl)-4-imidazolecarboxamide + L-Glutamine <=> D-erythro-1-(Imidazol-4-yl)glycerol 3-phosphate + 1-(5'-Phosphoribosyl)-5-amino-4-imidazolecarboxamide + L-Glutamate (R04558, EC 4.3.2.10). Catalysed by imidazole glycerol-phosphate synthase subunit HisF: hisF (Q0F99_17180); imidazole glycerol-phosphate synthase subunit HisH: hisH (Q0F99_15745).
Step 6: D-erythro-1-(Imidazol-4-yl)glycerol 3-phosphate => 3-(Imidazol-4-yl)-2-oxopropyl phosphate. D-erythro-1-(Imidazol-4-yl)glycerol 3-phosphate <=> 3-(Imidazol-4-yl)-2-oxopropyl phosphate + H2O (R03457, EC 4.2.1.19). Catalysed by imidazoleglycerol-phosphate dehydratase: hisB (Q0F99_15740).
Step 7: 3-(Imidazol-4-yl)-2-oxopropyl phosphate <=> L-Histidinol phosphate. L-Histidinol phosphate + 2-Oxoglutarate <=> 3-(Imidazol-4-yl)-2-oxopropyl phosphate + L-Glutamate (R03243, EC 2.6.1.9). Catalysed by histidinol-phosphate aminotransferase: hisC (Q0F99_05715), Q0F99_15735.
Step 8: L-Histidinol phosphate => L-Histidinol. Reaction R03013. No gene is listed for this step.
Step 9: L-Histidinol => L-Histidinal. Reaction R03012. No gene is listed for this step.
Step 10: L-Histidinal => L-Histidine. Reaction R01163. No gene is listed for this step.
